Protein homeostasis > proteolysis > serine-type peptidase activities > chloroplast Clp-type protease complex > chaperone component ClpC
Lotus japonicus, MapMan bin assignment (PLAZA 5.0)

Identifier: 19.4.2.9.4
Parent bin: Protein homeostasis > proteolysis > serine-type peptidase activities > chloroplast Clp-type protease complex

Genes assigned to this bin (3):
- Lj1g0007052
- Lj1g0019828
- Lj4g0023906
